Pathway: VEGF signaling pathway - Ciconia boyciana (Oriental stork)
KEGG pathway cboy04370
Organism: Ciconia boyciana (Oriental stork) (Eukaryotes > Animals > Birds > other Neoaves)
Genes are placed on KEGG's reference pathway by orthology. The organism may not use every step.
Only part of this genome's gene assignments is listed here.
Class: Environmental Information Processing > Signal transduction

## Interactions and regulation (reference wiring, genes placed by orthology)
* Key: -> activation, -| inhibition, => induced expression, =| repressed expression, --- binding, -+- dissociation, ..> indirect effect, -/- lost interaction, ... state change.
* VEGFA -> KDR
* KDR -> SH2D2A; PLCG1/PLCG2/140647326 [PLCG1]; SHC2; PTK2; PXN; CDC42; PIK3CA group (PIK3CA, PIK3CB, PIK3CD, PIK3R2, PIK3R1, PIK3R3); SRC
* PLCG1/PLCG2/140647326 [PLCG1] -> PPP3CC group (PPP3CC, PPP3CA, PPP3CB, PPP3R1); 140652926 [PLA2G4]/140652930 [PLA2G4]; NOS3 via Calcium cation
* PLCG1/PLCG2/140647326 [PLCG1] -> PRKCA/PRKCB/140644667 [PRKCG] via Diacylglycerol
* PLCG1/PLCG2/140647326 [PLCG1] --- SH2D2A
* PRKCA/PRKCB/140644667 [PRKCG] -> RAF1
* PRKCA/PRKCB/140644667 [PRKCG] -> SPHK2/SPHK1 (phosphorylation)
* SPHK2/SPHK1 ..> HRAS/KRAS/NRAS
* HRAS/KRAS/NRAS -> RAF1
* RAF1 -> MAP2K1/MAP2K2 (phosphorylation)
* MAP2K1/MAP2K2 -> MAPK1 (phosphorylation)
* MAPK1 -> 140652926 [PLA2G4]/140652930 [PLA2G4]
* PPP3CC group -> NFATC2 (dephosphorylation)
* NFATC2 => PTGS2
* SRC -> PIK3CA group
* PIK3CA group -> RAC1/RAC2/RAC3; AKT2/AKT3/AKT1 via Phosphatidylinositol-3,4,5-trisphosphate
* AKT2/AKT3/AKT1 -> NOS3 (phosphorylation)
* AKT2/AKT3/AKT1 -| CASP9 (phosphorylation)
* CDC42 -> MAPK14 group (MAPK14, MAPK13, MAPK12, MAPK11)
* MAPK14 group -> MAPKAPK2/MAPKAPK3 (phosphorylation)
* MAPKAPK2/MAPKAPK3 -> HSPB1 (phosphorylation)

## Genes
* PIK3CA (140653911): phosphatidylinositol-4,5-bisphosphate 3-kinase catalytic subunit alpha/beta/delta [K00922; EC 2.7.1.153]
* PIK3CB (140654566): phosphatidylinositol-4,5-bisphosphate 3-kinase catalytic subunit alpha/beta/delta [K00922; EC 2.7.1.153]
* PIK3CD (140661739): phosphatidylinositol-4,5-bisphosphate 3-kinase catalytic subunit alpha/beta/delta [K00922; EC 2.7.1.153]
* 140647326: phosphatidylinositol phospholipase C, gamma-1 [K01116; EC 3.1.4.11]
* PLCG1 (140659495): phosphatidylinositol phospholipase C, gamma-1 [K01116; EC 3.1.4.11]
* PIK3R2 (140643404): phosphoinositide-3-kinase regulatory subunit alpha/beta/delta [K02649]
* PIK3R1 (140650679): phosphoinositide-3-kinase regulatory subunit alpha/beta/delta [K02649]
* PIK3R3 (140653908): phosphoinositide-3-kinase regulatory subunit alpha/beta/delta [K02649]
* PRKCA (140660338): classical protein kinase C alpha type [K02677; EC 2.7.11.13]
* HRAS (140653532): GTPase HRas [K02833]
* PPP3CC (140643777): serine/threonine-protein phosphatase 2B catalytic subunit [K04348; EC 3.1.3.16]
* PPP3CA (140651989): serine/threonine-protein phosphatase 2B catalytic subunit [K04348; EC 3.1.3.16]
* PPP3CB (140656190): serine/threonine-protein phosphatase 2B catalytic subunit [K04348; EC 3.1.3.16]
* RAF1 (140658219): RAF proto-oncogene serine/threonine-protein kinase [K04366; EC 2.7.11.1]
* MAP2K1 (140655578): mitogen-activated protein kinase kinase 1 [K04368; EC 2.7.12.2]
* MAP2K2 (140643544): mitogen-activated protein kinase kinase 2 [K04369; EC 2.7.12.2]
* MAPK1 (140660116): mitogen-activated protein kinase 1/3 [K04371; EC 2.7.11.24]
* RAC1 (140658843): Ras-related C3 botulinum toxin substrate 1 [K04392]
* CDC42 (140661574): cell division control protein 42 [K04393]
* CASP9 (140661502): caspase 9 [K04399; EC 3.4.22.62]
* MAPK14 (140643108): p38 MAP kinase [K04441; EC 2.7.11.24]
* MAPK13 (140643109): p38 MAP kinase [K04441; EC 2.7.11.24]
* MAPK12 (140651354): p38 MAP kinase [K04441; EC 2.7.11.24]
* MAPK11 (140651372): p38 MAP kinase [K04441; EC 2.7.11.24]
* MAPKAPK2 (140643210): mitogen-activated protein kinase-activated protein kinase 2 [K04443; EC 2.7.11.1]
* MAPKAPK3 (140657901): mitogen-activated protein kinase-activated protein kinase 3 [K04444; EC 2.7.11.1]
* HSPB1 (140660760): heat shock protein beta-1 [K04455]
* AKT2 (140645475): RAC serine/threonine-protein kinase [K04456; EC 2.7.11.1]
* AKT3 (140649380): RAC serine/threonine-protein kinase [K04456; EC 2.7.11.1]
* AKT1 (140652691): RAC serine/threonine-protein kinase [K04456; EC 2.7.11.1]
* SPHK2 (140644724): sphingosine kinase [K04718; EC 2.7.1.91]
* SPHK1 (140660222): sphingosine kinase [K04718; EC 2.7.1.91]
* KDR (140651839): (RefSeq) vascular endothelial growth factor receptor 2 isoform X1 [K05098; EC 2.7.10.1]
* VEGFA (140649443): vascular endothelial growth factor A [K05448]
* SRC (140659348): tyrosine-protein kinase Src [K05704; EC 2.7.10.2]
* PTK2 (140647335): focal adhesion kinase 1 [K05725; EC 2.7.10.2]
* PXN (140660132): paxillin [K05760]
* PLCG2 (140656598): phosphatidylinositol phospholipase C, gamma-2 [K05859; EC 3.1.4.11]
* PPP3R1 (140649749): serine/threonine-protein phosphatase 2B regulatory subunit [K06268]
* KRAS (140657767): GTPase KRas [K07827]
* NRAS (140643281): GTPase NRas [K07828]
* RAC2 (140644833): Ras-related C3 botulinum toxin substrate 2 [K07860]
* RAC3 (140660381): Ras-related C3 botulinum toxin substrate 3 [K07861]
* SH2D2A (140644013): SH2 domain-containing protein 2A [K08273]
* PTGS2 (140654658): prostaglandin-endoperoxide synthase 2 [K11987; EC 1.14.99.1]
* NOS3 (140647211): nitric-oxide synthase, endothelial [K13242; EC 1.14.13.39]
* 140652926: cytosolic phospholipase A2 epsilon-like [K16342; EC 3.1.1.4]
* 140652930: cytosolic phospholipase A2 epsilon-like [K16342; EC 3.1.1.4]
* NFATC2 (140659499): nuclear factor of activated T-cells, cytoplasmic 2 [K17332]
* SHC2 (140643620): SHC-transforming protein 2 [K17447]
* PRKCB (140658990): classical protein kinase C beta type [K19662; EC 2.7.11.13]
* 140644667: classical protein kinase C gamma type [K19663; EC 2.7.11.13]
